Transport, Outer Membrane Porin in Bacillus fumarioli NBRC 102428
Subsystem of EMBL GEMs Bacillus fumarioli NBRC 102428, a genome-scale metabolic model of Bacillus fumarioli NBRC 102428. It holds 65 reactions and 1 gene.
The model file names no subsystems; reactions are grouped by the subsystem or pathway that their identifiers have in BiGG, VMH, KEGG or MetaCyc, so a group may be only a fragment of its pathway.

reaction | equation | compartment | EC | gene rule | PMID
4PEPTtex: LalaDgluMdapDala (pentapeptide) transport via diffusion (extracellular to periplasm) | L-alanine-D-glutamate-meso-2,6-diaminoheptanedioate-D-alanine [extracellular space] <=> L-alanine-D-glutamate-meso-2,6-diaminoheptanedioate-D-alanine [periplasm] | several | - | - | -
ACtex: Acetate transport via diffusion (extracellular to periplasm) | Acetate [extracellular space] <=> Acetate [periplasm] | several | - | WP_066366921.1 | -
ALAtex: L-alanine transport via diffusion (extracellular to periplasm) | L-Alanine [extracellular space] <=> L-Alanine [periplasm] | several | - | - | -
ANHGMtex: GlcNAc-anhMurNAc transport via diffusion (extracellular to periplasm) | N-Acetyl-D-glucosamine(anhydrous)N-Acetylmuramic acid [extracellular space] <=> N-Acetyl-D-glucosamine(anhydrous)N-Acetylmuramic acid [periplasm] | several | - | - | -
ARBtex: L-arabinose transport via diffusion (extracellular to periplasm) | L-Arabinose [extracellular space] <=> L-Arabinose [periplasm] | several | - | - | -
ARGtex: L-arginine transport via diffusion (extracellular to periplasm) | L-Arginine [extracellular space] <=> L-Arginine [periplasm] | several | - | - | -
ASPtex: L-aspartate transport via diffusion (extracellular to periplasm) | L-Aspartate [extracellular space] <=> L-Aspartate [periplasm] | several | - | - | -
BALAtex: Beta-alanine transport via diffusion (extracellular to periplasm) | Beta-Alanine [extracellular space] <=> Beta-Alanine [periplasm] | several | - | - | -
BUTtex: Butyrate transport via diffusion (extracellular to periplasm) | Butyrate (n-C4:0) [extracellular space] <=> Butyrate (n-C4:0) [periplasm] | several | - | WP_066366921.1 | -
CA2tex: Calcium (Ca+2) transport via diffusion (extracellular to periplasm) | Calcium [extracellular space] <=> Calcium [periplasm] | several | 3.6.3.8 | WP_066366921.1 | -
CD2tex: Cadmium (Cd+2) transport via diffusion (extracellular to periplasm) | Cadmium [extracellular space] <=> Cadmium [periplasm] | several | - | WP_066366921.1 | -
CHLtex: Choline transport via diffusion (extracellular to periplasm) | Choline [extracellular space] <=> Choline [periplasm] | several | - | - | -
CLtex: Chloride (Cl-1) transport via diffusion (extracellular to periplasm) | Chloride [extracellular space] <=> Chloride [periplasm] | several | - | WP_066366921.1 | -
CO2tex: CO2 transport via diffusion (extracellular to periplasm) | CO2 [extracellular space] <=> CO2 [periplasm] | several | - | WP_066366921.1 | -
CU2tex: Copper (Cu+2) transport via diffusion (extracellular to periplasm) | Cu2+ [extracellular space] <=> Cu2+ [periplasm] | several | - | WP_066366921.1 | -
DCAtex: Decanoate transport via diffusion (extracellular to periplasm) | Decanoate (n-C10:0) [extracellular space] <=> Decanoate (n-C10:0) [periplasm] | several | - | - | -
DSERtex: D-serine transport via diffusion (extracellular to periplasm) | D-Serine [extracellular space] <=> D-Serine [periplasm] | several | - | - | -
ETOHtex: Ethanol transport via diffusion (extracellular to periplasm) | Ethanol [extracellular space] <=> Ethanol [periplasm] | several | - | WP_066366921.1 | -
FE2tex: Iron (II) transport via diffusion (extracellular to periplasm) | Fe2+ [extracellular space] <=> Fe2+ [periplasm] | several | - | WP_066366921.1 | -
FE3tex: Iron (III) transport via diffusion (extracellular to periplasm) | Fe3+ [extracellular space] <=> Fe3+ [periplasm] | several | - | WP_066366921.1 | -
FORtex: Formate transport via diffusion (extracellular to periplasm) | Formate [extracellular space] <=> Formate [periplasm] | several | - | WP_066366921.1 | -
FRUtex: D-fructose transport via diffusion (extracellular to periplasm) | D-Fructose [extracellular space] <=> D-Fructose [periplasm] | several | - | - | -
FUMtex: Fumarate transport via diffusion (extracellular to periplasm) | Fumarate [extracellular space] <=> Fumarate [periplasm] | several | - | - | -
GALURtex: D-galacturonate transport via diffusion (extracellular to periplasm) | D-Galacturonate [extracellular space] <=> D-Galacturonate [periplasm] | several | - | WP_066366921.1 | -
GLCURtex: D-glucuronat transport via diffusion (extracellular to periplasm) | D-Glucuronate [extracellular space] <=> D-Glucuronate [periplasm] | several | - | WP_066366921.1 | -
GLYC3Ptex: Glycerol-3-phosphate transport via diffusion (extracellular to periplasm) | Glycerol 3-phosphate [extracellular space] <=> Glycerol 3-phosphate [periplasm] | several | - | - | -
GLYCtex: Glycerol transport via diffusion (extracellular to periplasm) | Glycerol [extracellular space] <=> Glycerol [periplasm] | several | - | WP_066366921.1 | -
GLYtex: Glycine transport via diffusion (extracellular to periplasm) | Glycine [extracellular space] <=> Glycine [periplasm] | several | - | - | -
H2Otex: H2O transport via diffusion (extracellular to periplasm) | H2O [extracellular space] <=> H2O [periplasm] | several | - | WP_066366921.1 (can also be spontaneous) | -
H2tex: Hydrogen transport via diffusion (extracellular to periplasm) | H2 [extracellular space] <=> H2 [periplasm] | several | - | WP_066366921.1 | -
Htex: Proton transport via diffusion (extracellular to periplasm) | H+ [extracellular space] <=> H+ [periplasm] | several | - | WP_066366921.1 | -
HXAtex: Hexanoate transport via diffusion (extracellular to periplasm) | Hexanoate (n-C6:0) [extracellular space] <=> Hexanoate (n-C6:0) [periplasm] | several | - | - | -
HYXNtex: Hypoxanthine transport via diffusion (extracellular to periplasm) | Hypoxanthine [extracellular space] <=> Hypoxanthine [periplasm] | several | - | WP_066366921.1 | -
ILEtex: L-isoleucine transport via diffusion (extracellular to periplasm) | L-Isoleucine [extracellular space] <=> L-Isoleucine [periplasm] | several | - | WP_066366921.1 | -
Ktex: Potassium transport via diffusion (extracellular to periplasm) | Potassium [extracellular space] <=> Potassium [periplasm] | several | - | WP_066366921.1 | -
LALALGLUtex: L-alanyl-L-glutamate transport via diffusion (extracellular to periplasm) | L-alanine-L-glutamate [extracellular space] <=> L-alanine-L-glutamate [periplasm] | several | - | - | -
LEUtex: L-leucine transport via diffusion (extracellular to periplasm) | L-Leucine [extracellular space] <=> L-Leucine [periplasm] | several | - | WP_066366921.1 | -
LYStex: L-lysine transport via diffusion (extracellular to periplasm) | L-Lysine [extracellular space] <=> L-Lysine [periplasm] | several | - | WP_066366921.1 | -
MALDtex: D-Malate transport via diffusion (extracellular to periplasm) | D-Malate [extracellular space] <=> D-Malate [periplasm] | several | - | - | -
MELIBtex: Melibiose transport via diffusion (extracellular to periplasm) | Melibiose [extracellular space] <=> Melibiose [periplasm] | several | - | - | -
MEOHtex: Methanol transport via diffusion (extracellular to periplasm) | Methanol [extracellular space] <=> Methanol [periplasm] | several | - | WP_066366921.1 | -
MG2tex: Magnesium (Mg+2) transport via diffusion (extracellular to periplasm) | Magnesium [extracellular space] <=> Magnesium [periplasm] | several | - | WP_066366921.1 | -
MNtex: Manganese (Mn+2) transport via diffusion (extracellular to periplasm) | Mn2+ [extracellular space] <=> Mn2+ [periplasm] | several | - | WP_066366921.1 | -
MOBDtex: Molybdate transport via diffusion (extracellular to periplasm) | Molybdate [extracellular space] <=> Molybdate [periplasm] | several | - | WP_066366921.1 | -
NAtex: Sodium transport via diffusion (extracellular to periplasm) | Sodium [extracellular space] <=> Sodium [periplasm] | several | - | WP_066366921.1 | -
NH4tex: Ammonia transport via diffusion (extracellular to periplasm) | Ammonium [extracellular space] <=> Ammonium [periplasm] | several | - | WP_066366921.1 (can also be spontaneous) | -
NI2tex: Nickel transport via diffusion (extracellular to periplasm) | Nickel [extracellular space] <=> Nickel [periplasm] | several | - | WP_066366921.1 | -
NO2tex: Nitrite transport via diffusion (extracellular to periplasm) | Nitrite [extracellular space] <=> Nitrite [periplasm] | several | - | WP_066366921.1 | -
NO3tex: Nitrate transport via diffusion (extracellular to periplasm) | Nitrate [extracellular space] <=> Nitrate [periplasm] | several | - | WP_066366921.1 | -
OAAtex: Oxaloacetate transport via diffusion extracellular to periplasm | Oxaloacetate [extracellular space] <=> Oxaloacetate [periplasm] | several | 5.3.2.2 | - | -
OCTAtex: Octanoate transport via diffusion (extracellular to periplasm) | Octanoate (n-C8:0) [extracellular space] <=> Octanoate (n-C8:0) [periplasm] | several | - | - | -
OROTtex: Orotate transport via diffusion (extracellular to periplasm) | Orotate [extracellular space] <=> Orotate [periplasm] | several | - | - | -
PHEtex: L-phenylalanine transport via diffusion (extracellular to periplasm) | L-Phenylalanine [extracellular space] <=> L-Phenylalanine [periplasm] | several | - | - | -
PItex: Phosphate transport via diffusion (extracellular to periplasm) | Phosphate [extracellular space] <=> Phosphate [periplasm] | several | - | WP_066366921.1 | -
PPAtex: Propionate transport via diffusion | Propionate (n-C3:0) [extracellular space] <=> Propionate (n-C3:0) [periplasm] | several | - | WP_066366921.1 | -
PTRCtex: Putrescine transport via diffusion (extracellular to periplasm) | Putrescine [extracellular space] <=> Putrescine [periplasm] | several | - | - | -
PYRtex: Pyruvate transport via diffusion (extracellular to periplasm) | Pyruvate [extracellular space] <=> Pyruvate [periplasm] | several | - | WP_066366921.1 | -
RAFFtex: Raffinose transport transport via diffusion extracellular to periplasm | Raffinose [extracellular space] <=> Raffinose [periplasm] | several | - | - | -
SO3tex: Sulfite transport via diffusion (extracellular to periplasm) | Sulfite [extracellular space] <=> Sulfite [periplasm] | several | - | WP_066366921.1 | -
SO4tex: Sulfate transport via diffusion (extracellular to periplasm) | Sulfate [extracellular space] <=> Sulfate [periplasm] | several | - | WP_066366921.1 | -
SUCCtex: Succinate transport via diffusion (extracellular to periplasm) | Succinate [extracellular space] <=> Succinate [periplasm] | several | - | - | -
THRtex: L-threonine transport via diffusion (extracellular to periplasm) | L-Threonine [extracellular space] <=> L-Threonine [periplasm] | several | - | - | -
TRPtex: L-tryptophan transport via diffusion (extracellular to periplasm) | L-Tryptophan [extracellular space] <=> L-Tryptophan [periplasm] | several | - | - | -
TSULtex: Thiosulfate transport via diffusion (extracellular to periplasm) | Thiosulfate [extracellular space] <=> Thiosulfate [periplasm] | several | - | WP_066366921.1 | -
VALtex: L-valine transport via diffusion (extracellular to periplasm) | L-Valine [extracellular space] <=> L-Valine [periplasm] | several | - | WP_066366921.1 | -